Pyrimidine metabolism - Croceicoccus marinus
KEGG pathway cman00240
Organism: Croceicoccus marinus (Prokaryotes > Bacteria > Alphaproteobacteria > Croceicoccus)
Projected from a reference pathway through KEGG orthologs, so not all of it need apply to this organism.
Class: Metabolism > Nucleotide metabolism

Pyrimidine deoxyribonucleotide biosynthesis, UDP => dTTP (module M00938, complete in this genome)
1) UDP => dUDP. dUDP + Thioredoxin disulfide + H2O <=> Thioredoxin + UDP (R02018, EC 1.17.4.1). Catalysed by ribonucleoside-diphosphate reductase alpha chain: A9D14_10075; ribonucleoside-diphosphate reductase beta chain: A9D14_09910.
2) dUDP <=> dUTP. ATP + dUDP <=> ADP + dUTP (R02331, EC 2.7.4.6). Catalysed by nucleoside-diphosphate kinase: A9D14_11125.
3) dUTP => dUMP. dUTP + H2O <=> dUMP + Diphosphate (R02100, EC 3.6.1.23). Catalysed by dUTP diphosphatase: A9D14_14265.
4) dUMP => dTMP. dUMP + 5,10-Methylenetetrahydrofolate <=> Dihydrofolate + dTMP (R02101, EC 2.1.1.45). Catalysed by thymidylate synthase: A9D14_05030.
5) dTMP => dTDP. ATP + dTMP <=> ADP + dTDP (R02094, EC 2.7.4.9). Catalysed by dTMP kinase: A9D14_06530.
6) dTDP <=> dTTP. ATP + dTDP <=> ADP + dTTP (R02093, EC 2.7.4.6). Catalysed by nucleoside-diphosphate kinase: A9D14_11125.

Pyrimidine ribonucleotide biosynthesis, UMP => UDP/UTP,CDP/CTP (module M00052, complete in this genome)
1) UMP <=> UDP. ATP + UMP <=> ADP + UDP (R00158, EC 2.7.4.22). Catalysed by uridylate kinase: A9D14_08165.
2) UDP <=> UTP. ATP + UDP <=> ADP + UTP (R00156, EC 2.7.4.6). Catalysed by nucleoside-diphosphate kinase: A9D14_11125.
3) UTP => CTP. ATP + UTP + Ammonia <=> ADP + Orthophosphate + CTP (R00571, EC 6.3.4.2). Catalysed by CTP synthase: A9D14_05465. Alternatively: ATP + UTP + L-Glutamine + H2O <=> ADP + Orthophosphate + CTP + L-Glutamate (R00573, EC 6.3.4.2). Catalysed by CTP synthase: A9D14_05465.
4) CTP <=> CDP. ATP + CDP <=> ADP + CTP (R00570, EC 2.7.4.6). Catalysed by nucleoside-diphosphate kinase: A9D14_11125.

Deoxyribonucleotide biosynthesis, ADP/GDP/CDP/UDP => dATP/dGTP/dCTP/dUTP (module M00053, complete in this genome)
1) ADP => dADP. dADP + Thioredoxin disulfide + H2O <=> Thioredoxin + ADP (R02017, EC 1.17.4.1). Catalysed by ribonucleoside-diphosphate reductase alpha chain: A9D14_10075; ribonucleoside-diphosphate reductase beta chain: A9D14_09910.
2) dADP => dATP. ATP + dADP <=> ADP + dATP (R01137, EC 2.7.4.6). Catalysed by nucleoside-diphosphate kinase: A9D14_11125.
3) New starting compound: GDP => dGDP. dGDP + Thioredoxin disulfide + H2O <=> GDP + Thioredoxin (R02019, EC 1.17.4.1). Catalysed by ribonucleoside-diphosphate reductase alpha chain: A9D14_10075; ribonucleoside-diphosphate reductase beta chain: A9D14_09910.
4) dGDP => dGTP. ATP + dGDP <=> ADP + dGTP (R01857, EC 2.7.4.6). Catalysed by nucleoside-diphosphate kinase: A9D14_11125.
5) New starting compound: CDP => dCDP. dCDP + Thioredoxin disulfide + H2O <=> Thioredoxin + CDP (R02024, EC 1.17.4.1). Catalysed by ribonucleoside-diphosphate reductase alpha chain: A9D14_10075; ribonucleoside-diphosphate reductase beta chain: A9D14_09910.
6) dCDP <=> dCTP. ATP + dCDP <=> ADP + dCTP (R02326, EC 2.7.4.6). Catalysed by nucleoside-diphosphate kinase: A9D14_11125.
7) New starting compound: UDP => dUDP. Reaction R02018 (A9D14_10075, A9D14_09910), as in step 1 of module M00938.
8) dUDP <=> dUTP. Reaction R02331 (A9D14_11125), as in step 2 of module M00938.

De novo pyrimidine biosynthesis, glutamine (+ PRPP) => UMP (module M00051, partly present)
1) L-Glutamine => Carbamoyl phosphate. 2 ATP + L-Glutamine + HCO3- + H2O <=> 2 ADP + Orthophosphate + L-Glutamate + Carbamoyl phosphate (R00575, EC 6.3.5.5). Catalysed by carbamoyl-phosphate synthase large subunit: A9D14_06200; carbamoyl-phosphate synthase small subunit: A9D14_06195.
2) Carbamoyl phosphate => N-Carbamoyl-L-aspartate. Carbamoyl phosphate + L-Aspartate <=> Orthophosphate + N-Carbamoyl-L-aspartate (R01397, EC 2.1.3.2). Catalysed by aspartate carbamoyltransferase catalytic subunit: A9D14_01880, A9D14_12935.
3) N-Carbamoyl-L-aspartate <=> (S)-Dihydroorotate. (S)-Dihydroorotate + H2O <=> N-Carbamoyl-L-aspartate (R01993, EC 3.5.2.3). Catalysed by dihydroorotase: A9D14_01875, A9D14_07090.
4) (S)-Dihydroorotate <=> Orotate. (S)-Dihydroorotate + Quinone <=> Orotate + Hydroquinone (R01868, EC 1.3.5.2). Catalysed by dihydroorotate dehydrogenase: A9D14_13320.
5) Orotate + 5-Phospho-alpha-D-ribose 1-diphosphate <=> Orotidine 5'-phosphate. Orotidine 5'-phosphate + Diphosphate <=> Orotate + 5-Phospho-alpha-D-ribose 1-diphosphate (R01870, EC 2.4.2.10). Catalysed by orotate phosphoribosyltransferase: A9D14_09055.
6) Orotidine 5'-phosphate => UMP. Orotidine 5'-phosphate <=> UMP + CO2 (R00965, EC 4.1.1.23). Catalysed by orotidine-5'-phosphate decarboxylase: A9D14_04510.

Further reactions
3-Ureidopropionate => beta-Alanine. 3-Ureidopropionate + H2O <=> beta-Alanine + CO2 + Ammonia (R00905, EC 3.5.1.6). Catalysed by beta-ureidopropionase / N-carbamoyl-L-amino-acid hydrolase: A9D14_12915.
(R)-3-Ureidoisobutyrate => (R)-3-Amino-2-methylpropanoate. (R)-3-Ureidoisobutyrate + H2O <=> (R)-3-Amino-2-methylpropanoate + CO2 + Ammonia (R04666, EC 3.5.1.6). Catalysed by beta-ureidopropionase / N-carbamoyl-L-amino-acid hydrolase: A9D14_12915.
3-Oxopropanoate => 3-Hydroxypropanoate. 3-Hydroxypropanoate + NADP+ <=> 3-Oxopropanoate + NADPH + H+ (R09289, EC 1.1.1.-). Catalysed by 3-hydroxypropanoate dehydrogenase: A9D14_14605.
UMP => Uridine. UMP + H2O <=> Uridine + Orthophosphate (R00963, EC 3.1.3.5). Catalysed by 5'-nucleotidase: A9D14_12060; 5'/3'-nucleotidase: A9D14_01355.
dUMP => dUDP. ATP + dUMP <=> ADP + dUDP (R02098, EC 2.7.4.9). Catalysed by dTMP kinase: A9D14_06530.
dUMP => Deoxyuridine. dUMP + H2O <=> Deoxyuridine + Orthophosphate (R02102, EC 3.1.3.5). Catalysed by 5'-nucleotidase: A9D14_12060; 5'/3'-nucleotidase: A9D14_01355.
Deoxyuridine => dUMP. ATP + Deoxyuridine <=> ADP + dUMP (R02099, EC 2.7.1.21). Catalysed by thymidine kinase: A9D14_08415.
Deoxyuridine <=> Uracil. Deoxyuridine + Orthophosphate <=> Uracil + 2-Deoxy-D-ribose 1-phosphate (R02484, EC 2.4.2.4). Catalysed by thymidine phosphorylase: A9D14_17800.
dTMP => Thymidine. dTMP + H2O <=> Thymidine + Orthophosphate (R01569, EC 3.1.3.5). Catalysed by 5'-nucleotidase: A9D14_12060; 5'/3'-nucleotidase: A9D14_01355.
Thymidine => dTMP. ATP + Thymidine <=> ADP + dTMP (R01567, EC 2.7.1.21). Catalysed by thymidine kinase: A9D14_08415.
Thymidine <=> Thymine + 2-Deoxy-D-ribose 1-phosphate. Thymidine + Orthophosphate <=> Thymine + 2-Deoxy-D-ribose 1-phosphate (R01570, EC 2.4.2.4). Catalysed by thymidine phosphorylase: A9D14_17800.
dTTP => dTMP. dTTP + H2O <=> dTMP + Diphosphate (R11323, EC 3.6.1.9, 3.6.1.-). Catalysed by nucleoside triphosphate diphosphatase: A9D14_06505; nucleoside triphosphate pyrophosphatase: A9D14_08655, A9D14_13635.
UTP => UMP. UTP + H2O <=> UMP + Diphosphate (R00662, EC 3.6.1.9, 3.6.1.-). Catalysed by nucleoside triphosphate diphosphatase: A9D14_06505; nucleoside triphosphate pyrophosphatase: A9D14_08655, A9D14_13635.
UTP => 3',5'-Cyclic UMP. UTP <=> 3',5'-Cyclic UMP + Diphosphate (R12998, EC 4.6.1.26). Catalysed by uridylate cyclase: A9D14_00770.
CTP => CMP. CTP + H2O <=> CMP + Diphosphate (R00515, EC 3.6.1.9, 3.6.1.-). Catalysed by nucleoside triphosphate diphosphatase: A9D14_06505; nucleoside triphosphate pyrophosphatase: A9D14_08655, A9D14_13635.
CMP => Cytidine. CMP + H2O <=> Cytidine + Orthophosphate (R00511, EC 3.1.3.5). Catalysed by 5'-nucleotidase: A9D14_12060; 5'/3'-nucleotidase: A9D14_01355.
CMP <=> CDP. ATP + CMP <=> ADP + CDP (R00512, EC 2.7.4.25). Catalysed by CMP/dCMP kinase: A9D14_05535.
dCMP => Deoxycytidine. dCMP + H2O <=> Deoxycytidine + Orthophosphate (R01664, EC 3.1.3.5). Catalysed by 5'-nucleotidase: A9D14_12060; 5'/3'-nucleotidase: A9D14_01355.
dCMP <=> dCDP. ATP + dCMP <=> ADP + dCDP (R01665, EC 2.7.4.25). Catalysed by CMP/dCMP kinase: A9D14_05535.
2'-Deoxy-5-hydroxymethylcytidine-5'-diphosphate => 2'-Deoxy-5-hydroxymethylcytidine-5'-triphosphate. 2'-Deoxy-5-hydroxymethylcytidine-5'-diphosphate + ATP <=> 2'-Deoxy-5-hydroxymethylcytidine-5'-triphosphate + ADP (R00139, EC 2.7.4.6). Catalysed by nucleoside-diphosphate kinase: A9D14_11125.
Deoxycytidine => Deoxyuridine. Deoxycytidine + H2O <=> Deoxyuridine + Ammonia (R02485, EC 3.5.4.5). Catalysed by cytidine deaminase: A9D14_02940.
dCTP => dUTP. dCTP + H2O <=> dUTP + Ammonia (R02325, EC 3.5.4.13). Catalysed by dCTP deaminase: A9D14_02725.
Cytidine => Uridine. Cytidine + H2O <=> Uridine + Ammonia (R01878, EC 3.5.4.5). Catalysed by cytidine deaminase: A9D14_02940.
3'-UMP => Uridine. 3'-UMP + H2O <=> Uridine + Orthophosphate (R01877, EC 3.1.3.6). Catalysed by 5'/3'-nucleotidase: A9D14_01355.
3'-CMP => Cytidine. 3'-CMP + H2O <=> Cytidine + Orthophosphate (R02370, EC 3.1.3.6). Catalysed by 5'/3'-nucleotidase: A9D14_01355.

Modules complete in this genome
Pyrimidine ribonucleotide biosynthesis, UMP => UDP/UTP,CDP/CTP (M00052)
Deoxyribonucleotide biosynthesis, ADP/GDP/CDP/UDP => dATP/dGTP/dCTP/dUTP (M00053)
Pyrimidine deoxyribonucleotide biosynthesis, UDP => dTTP (M00938)
